Pyridoxine 5'-phosphate biosynthesis in Rhodopseudomonas faecalis

Class: Cofactor biosynthesis. Proteins placed by automatic annotation (unreviewed entries).

Sub-pathway: pyridoxine 5'-phosphate from D-erythrose 4-phosphate
Step 4 of 5: 4-hydroxythreonine-4-phosphate dehydrogenase (EC 1.1.1.262). Genes: pdxA (BJ122_107126, A0A318TEJ5)
  4-(phosphooxy)-L-threonine + NAD(+) = 3-amino-2-oxopropyl phosphate + CO2 + NADH [RHEA:32275]
Step 5 of 5: pyridoxine 5'-phosphate synthase (EC 2.6.99.2). Genes: pdxJ (BJ122_10549, A0A318TFR2)
  3-amino-2-oxopropyl phosphate + 1-deoxy-D-xylulose 5-phosphate = pyridoxine 5'-phosphate + phosphate + 2 H2O + H(+) [RHEA:15265]
